# RNA processing > RNA surveillance > exosome complex > associated co-factor activities > regulatory cofactor (RIPR)

Organism: Phyllostachys edulis
Source: MapMan bin assignment (PLAZA 5.0)

Genes assigned to this bin (2):
- PH02Gene01363
- PH02Gene04255

Identifier: 16.4.1.2.8
Parent bin: RNA processing > RNA surveillance > exosome complex > associated co-factor activities
